Molybdopterin biosynthesis in Sulfurovum lithotrophicum

Class: Cofactor biosynthesis. Proteins placed by automatic annotation (unreviewed entries).

Member: molybdopterin synthase (EC 2.8.1.12). Genes: YH65_01085 (A0A7U4RPU6)
  2 [molybdopterin-synthase sulfur-carrier protein]-C-terminal-Gly-aminoethanethioate + cyclic pyranopterin phosphate + H2O = molybdopterin + 2 [molybdopterin-synthase sulfur-carrier protein]-C-terminal Gly-Gly + 2 H(+) [RHEA:26333]
Member: molybdopterin adenylyltransferase (EC 2.7.7.75). Genes: YH65_05675 (A0A7U4M154)
  molybdopterin + ATP + H(+) = adenylyl-molybdopterin + diphosphate [RHEA:31331]
Member: molybdopterin molybdotransferase (EC 2.10.1.1). Genes: YH65_01090 (A0A7U4LZP2), YH65_09960 (A0A7U4M2K4)
  adenylyl-molybdopterin + molybdate = Mo-molybdopterin + AMP + H(+) [RHEA:35047]
Member: GTP 3',8-cyclase (EC 4.1.99.22). Genes: moaA (YH65_10000, A0A7U4RRD8)
  GTP + AH2 + S-adenosyl-L-methionine = (8S)-3',8-cyclo-7,8-dihydroguanosine 5'-triphosphate + 5'-deoxyadenosine + L-methionine + A + H(+) [RHEA:49576]
Member: cyclic pyranopterin monophosphate synthase (EC 4.6.1.17). Genes: moaC (YH65_10320, A0A7U4RRF7)
  (8S)-3',8-cyclo-7,8-dihydroguanosine 5'-triphosphate = cyclic pyranopterin phosphate + diphosphate [RHEA:49580]
